Organism: Arabis alpina
Source: PlantRegMap
Method: promoter motif matches that lie in conserved elements or pass the FunTFBS conservation filter

Targets with a functional binding site (FunTFBS) (38):
AALP_AA2G101700, AALP_AA1G040700, AALP_AA3G285600, AALP_AA2G032100, AALP_AA4G048700, AALP_AA5G091300, AALP_AA6G156600, AALP_AAs41313U000200, AALP_AA6G096100, AALP_AA4G197800, AALP_AA8G265100, AALP_AA7G160000, AALP_AA4G101000, AALP_AA1G143000, AALP_AA3G063900, AALP_AA4G029500, AALP_AA4G205400, AALP_AA8G421300, AALP_AA3G312500, AALP_AA3G324100, AALP_AA6G307000, AALP_AA1G237000, AALP_AA8G410900, AALP_AA8G048300, AALP_AA1G301700,
AALP_AA6G049300, AALP_AA6G148700, AALP_AA7G200500, AALP_AA3G065900, AALP_AA6G298800, AALP_AA4G000800, AALP_AA8G245100, AALP_AA3G085100, AALP_AA6G198100, AALP_AA8G376300, AALP_AAs66747U002400, AALP_AA1G007300, AALP_AA8G333700

Targets with a motif in a conserved element (59):
AALP_AA1G042500, AALP_AA1G088800, AALP_AA1G113600, AALP_AA1G242200, AALP_AA1G328100, AALP_AA2G107600, AALP_AA2G126100, AALP_AA2G140800, AALP_AA2G160400, AALP_AA2G166600, AALP_AA2G177700, AALP_AA2G177800, AALP_AA2G256900, AALP_AA2G260600, AALP_AA3G004500, AALP_AA3G026100, AALP_AA3G049200, AALP_AA3G056400, AALP_AA3G072200, AALP_AA3G072300, AALP_AA3G138000, AALP_AA3G169400, AALP_AA3G182000, AALP_AA3G225900, AALP_AA3G239700,
AALP_AA3G323500, AALP_AA4G189100, AALP_AA4G198300, AALP_AA4G213300, AALP_AA4G214800, AALP_AA5G001500, AALP_AA5G057100, AALP_AA5G201600, AALP_AA5G221400, AALP_AA5G278400, AALP_AA6G140100, AALP_AA6G291500, AALP_AA6G294300, AALP_AA6G306300, AALP_AA7G075300, AALP_AA7G102100, AALP_AA7G185900, AALP_AA7G208000, AALP_AA7G266400, AALP_AA8G035700, AALP_AA8G161400, AALP_AA8G185200, AALP_AA8G221000, AALP_AA8G245000, AALP_AA8G248600,
AALP_AA8G301400, AALP_AA8G398800, AALP_AA8G425900, AALP_AA8G453500, AALP_AA8G508900, AALP_AAs39140U000400, AALP_AAs39140U000500, AALP_AAs74635U001200, THI1

Regulon: AALP_AA8G183100 targets
